Organism: Brassica rapa
Source: MapMan bin assignment (PLAZA 5.0)

Genes assigned to this bin (1):
- BraA05t20007Z

MapMan bin: Amino acid metabolism > degradation > arginine > urease accessory protein activities > urease accessory protein (ureD)
Identifier: 4.2.1.3.1
Parent bin: Amino acid metabolism > degradation > arginine > urease accessory protein activities
